Protein biosynthesis > translation initiation > Pre-Initiation Complex (PIC) module > eIF2 Met-tRNA binding factor activity > eIF2-GDP recycling complex (eIF2B) > component eIF2B-gamma
Amborella trichopoda, MapMan bin assignment (PLAZA 5.0)

Identifier: 17.4.1.2.3.3
Parent bin: Protein biosynthesis > translation initiation > Pre-Initiation Complex (PIC) module > eIF2 Met-tRNA binding factor activity > eIF2-GDP recycling complex (eIF2B)

Genes assigned to this bin (1):
- ATR0307G025
